WDR82: predicted functional interactions
Reactome functional interaction network. Organism: Homo sapiens.

- WDR82 has a predicted functional interaction (classifier score) with BRD4 (0.90), CCNT1 (0.96), CCNT2 (0.93), CDC73 (0.90), CDK9 (0.97), CUL4B (0.91), FUS (0.88), POLR2A (0.96), PPP1CA (0.96), PPP1CB (0.90), PPP1R10 (0.94), RIGI (0.89), SETX (0.89), TOX4 (0.91).